Coenzyme A biosynthesis in Granulicella rosea

Class: Cofactor biosynthesis. Proteins placed by automatic annotation (unreviewed entries).

Sub-pathway: CoA from (R)-pantothenate
Step 1 of 5: pantothenate kinase (EC 2.7.1.33). Genes: coaX (SAMN05421770_105180, A0A239KSU5)
  (R)-pantothenate + ATP = (R)-4'-phosphopantothenate + ADP + H(+) [RHEA:16373]
Step 3 of 5: phosphopantothenoylcysteine decarboxylase (EC 4.1.1.36); phosphopantothenate--cysteine ligase (CTP) (EC 6.3.2.5). Genes: coaBC (SAMN05421770_101628, A0A239DS34)
  N-[(R)-4-phosphopantothenoyl]-L-cysteine + H(+) = (R)-4'-phosphopantetheine + CO2 [RHEA:16793]
  (R)-4'-phosphopantothenate + L-cysteine + CTP = N-[(R)-4-phosphopantothenoyl]-L-cysteine + CMP + diphosphate + H(+) [RHEA:19397]
Step 4 of 5: pantetheine-phosphate adenylyltransferase (EC 2.7.7.3). Genes: coaD (SAMN05421770_1016, A0A239CP65)
  (R)-4'-phosphopantetheine + ATP + H(+) = 3'-dephospho-CoA + diphosphate [RHEA:19801]
Step 5 of 5: dephospho-CoA kinase (EC 2.7.1.24). Genes: coaE (SAMN05421770_101327, A0A239D787)
  3'-dephospho-CoA + ATP = ADP + CoA + H(+) [RHEA:18245]
